AGORA2 Alloscardovia omnicolens F0580: genome-scale metabolic model of Alloscardovia omnicolens F0580 (version 2.01)
AGORA2 reconstructs the metabolism of human-associated microbes: drafts from KBase/ModelSEED refined with the DEMETER pipeline (Heinken et al. 2023, PMID 36658342).

The model has 793 reactions, 776 metabolites and 460 genes. Metabolites by compartment: cytosol 690, extracellular space 86.

Subsystems (reactions, genes):
- Glycerophospholipid metabolism: 107, 8
- Exchange/demand reaction: 96, 102
- Transport, extracellular: 90, 57
- Fatty acid synthesis: 59, 3
- Cell wall biosynthesis: 35, 14
- Nucleotide interconversion: 32, 20
- Valine, leucine, and isoleucine metabolism: 20, 10
- Pentose phosphate pathway: 19, 16
- Glycolysis/gluconeogenesis: 18, 17
- Peptide metabolism: 18, 2
- Folate metabolism: 18, 10
- Methionine and cysteine metabolism: 14, 11
- Glycine, serine, alanine, and threonine metabolism: 14, 14
- Starch and sucrose metabolism: 14, 16
- Ubiquinone and other terpenoid-quinone biosynthesis: 13, 0
- Aminosugar metabolism: 11, 10
- Purine synthesis: 11, 10
- Arginine and proline metabolism: 10, 10
- Pyruvate metabolism: 10, 10
- Histidine metabolism: 10, 10
- Pyrimidine synthesis: 9, 17
- Phenylalanine metabolism: 9, 9
- NAD metabolism: 9, 7
- Vitamin B6 metabolism: 7, 6
- Fatty acid oxidation: 7, 1
- CoA synthesis: 7, 6
- Thiamine metabolism: 7, 6
- Vitamin B12 metabolism: 6, 0
- Citric acid cycle: 6, 4
- Plant polysaccharide degradation: 6, 6
- Lysine metabolism: 6, 5
- Galactose metabolism: 6, 10
- Urea cycle: 5, 3
- Alanine and aspartate metabolism: 5, 5
- Reactions with no subsystem: 5, 7
- Squalene and cholesterol synthesis: 5, 5
- Fructose and mannose metabolism: 5, 5
- Propanoate metabolism: 4, 6
- Tryptophan metabolism: 4, 3
- Nucleotide salvage pathway: 4, 3
- Cholesterol metabolism: 4, 1
- Vitamin B2 metabolism: 4, 5
- Glutamate metabolism: 4, 5
- Inositol phosphate metabolism: 4, 2
- Purine catabolism: 3, 7
- Pentose and glucuronate interconversions: 3, 3
- Terpenoid backbone biosynthesis: 3, 0
- Tyrosine metabolism: 3, 4
- Unassigned: 3, 2
- Glutathione metabolism: 2, 2
- Pyrimidine catabolism: 2, 1
- Nucleotide sugar metabolism: 2, 2
- Lipopolysaccharide biosynthesis: 2, 2
- ROS detoxification: 2, 2
- Biotin metabolism: 1, 1
- Benzoate degradation: 1, 2
- Heme synthesis: 1, 1
- tRNA Charging: 1, 1
- Tetrahydrobiopterin metabolism: 1, 1
- Miscellaneous: 1, 1
- Glyoxylate and dicarboxylate metabolism: 1, 1
- Oxidative phosphorylation: 1, 1
- Lipoate metabolism: 1, 1
- Others: 1, 1
- Sulfur metabolism: 1, 1